One subsystem of phaeogem Chrysoparadoxa australica, a genome-scale metabolic model of Chrysoparadoxa australica: 4 reactions and 13 genes.

reaction | equation | compartment | EC | gene rule | PMID
RXN-13441 | malonyl-CoA + α-linolenoyl-CoA + H+ => (11Z,14Z,17Z)-3-oxoicosatrienoyl-CoA + CoA + CO2 | cytosol | - | (C_australica_Contig_237_16_1) or (C_australica_Contig_1558_3_1) or (C_australica_Contig_120_13_13) or (C_australica_Contig_603_9_1) or (C_australica_Contig_732_1_3) or (C_australica_Contig_874_7_2) | -
RXN-12994 | (11Z,14Z,17Z)-3-oxoicosatrienoyl-CoA + NAD(P)H + H+ => (3R,11Z,14Z,17Z)-3-hydroxyicosatrienoyl-CoA + NAD(P)+ | cytosol | - | (C_australica_Contig_227_12_1) or (C_australica_Contig_2192_1_1) or (C_australica_Contig_1716_3_3) | -
RXN-13001 | (3R,11Z,14Z,17Z)-3-hydroxyicosatrienoyl-CoA => (2E,11Z,14Z,17Z)-icosatetraenoyl-CoA + H2O | cytosol | - | (C_australica_Contig_131_1_3) or (C_australica_Contig_599_16_2) | -
RXN-12997 | (2E,11Z,14Z,17Z)-icosatetraenoyl-CoA + NADH + H+ => (11Z,14Z,17Z)-icosatrienoyl-CoA + NAD+ | cytosol | - | (C_australica_Contig_1029_4_5) or (C_australica_Contig_1108_3_1) | -

Genes: C_australica_Contig_227_12_1, C_australica_Contig_2192_1_1, C_australica_Contig_1716_3_3, C_australica_Contig_1029_4_5, C_australica_Contig_1108_3_1, C_australica_Contig_131_1_3, C_australica_Contig_599_16_2, C_australica_Contig_237_16_1, C_australica_Contig_1558_3_1, C_australica_Contig_120_13_13, C_australica_Contig_603_9_1, C_australica_Contig_732_1_3, C_australica_Contig_874_7_2

Subsystem: icosapentaenoate biosynthesis III (8-desaturase, mammals)